Chromatin organisation > nucleosome remodeling > SWI/SNF chromatin remodeling complexes
Oryza sativa Japonica Group, MapMan bin assignment (MapMan store resource 541)

Identifier: 12.4.1
Parent bin: Chromatin organisation > nucleosome remodeling
Child terms with annotated genes: Chromatin organisation > nucleosome remodeling > SWI/SNF chromatin remodeling complexes > core modules (10); Chromatin organisation > nucleosome remodeling > SWI/SNF chromatin remodeling complexes > BAF-type modules (8); Chromatin organisation > nucleosome remodeling > SWI/SNF chromatin remodeling complexes > plant-specific components (11)

Chromatin organisation > nucleosome remodeling > SWI/SNF chromatin remodeling complexes > core modules (10):
LOC4335638, LOC4330573, LOC4337784, LOC4349954, LOC4333941, LOC4336176, LOC4334928, LOC9266759, LOC9266524, LOC4328597

Chromatin organisation > nucleosome remodeling > SWI/SNF chromatin remodeling complexes > BAF-type modules (8):
LOC4352186, LOC136356344, LOC9269071, LOC4331505, LOC4346620, LOC9267337, LOC4334010, LOC107275809

Chromatin organisation > nucleosome remodeling > SWI/SNF chromatin remodeling complexes > plant-specific components (11):
LOC4348293 LOC4324222 LOC4336368 LOC9269401 LOC4326225 LOC4334869 LOC4349371 LOC9271563 LOC4332044 LOC4334159 LOC4331114
